Organism: Solanum tuberosum
Source: MapMan bin assignment (Mercator4 v7, UniTato)

Genes assigned to this bin (4):
Soltu.DM.01G043830, Soltu.DM.01G043850, Soltu.DM.05G012720, Soltu.DM.06G032980

MapMan bin: Protein translocation > nucleus > nucleocytoplasmic transport > RAN GTPase cycle > GTPase *(Ran)
Identifier: 23.5.2.3.1
Parent bin: Protein translocation > nucleus > nucleocytoplasmic transport > RAN GTPase cycle
